# Cationic antimicrobial peptide (CAMP) resistance - Candidatus Vesicomyidisocius calyptogenae
KEGG pathway vok01503
Organism: Candidatus Vesicomyidisocius calyptogenae (Prokaryotes > Bacteria > other Gammaproteobacteria > Vesicomyidisocius)
Projected from a reference pathway through KEGG orthologs, so not all of it need apply to this organism.
Class: Human Diseases > Drug resistance: antimicrobial

[Interactions and regulation (reference wiring, genes placed by orthology)]
COSY_0500 [acrA] binds COSY_0499 [acrB].
The complex of COSY_0500 [acrA] + COSY_0499 [acrB] binds COSY_0537 [tolC].
lpxA activates KDO2-lipid A.

[Genes]
dsbA (COSY_0855): thiol:disulfide interchange protein DsbA family [K03673; EC 1.8.4.15]
COSY_0500: multidrug efflux system [K03585]
COSY_0499: multidrug efflux system [K18138]
COSY_0537: hypothetical protein [K12340]
lpxA (COSY_0510): UDP-N-acetylglucosamine acyltransferase [K00677; EC 2.3.1.129]
